Folate biosynthesis - Desulfomicrobium sp. ZS1
KEGG pathway desu00790
Organism: Desulfomicrobium sp. ZS1 (Prokaryotes > Bacteria > Thermodesulfobacteriota > Desulfomicrobium)
Genes are placed on KEGG's reference pathway by orthology. The organism may not use every step.
Class: Metabolism > Metabolism of cofactors and vitamins

PreQ1 biosynthesis, GTP => 7-Aminomethyl-7-deazaguanine (module M00988, complete in this genome)
1) GTP => Formamidopyrimidine nucleoside triphosphate. GTP + H2O <=> Formamidopyrimidine nucleoside triphosphate (R00428, EC 3.5.4.16). Catalysed by GTP cyclohydrolase IB: folE2 (NLA06_16140).
2) Formamidopyrimidine nucleoside triphosphate => 2,5-Diaminopyrimidine nucleoside triphosphate. Formamidopyrimidine nucleoside triphosphate + H2O <=> 2,5-Diaminopyrimidine nucleoside triphosphate + Formate (R05046, EC 3.5.4.16). Catalysed by GTP cyclohydrolase IB: folE2.
3) 2,5-Diaminopyrimidine nucleoside triphosphate <=> 2,5-Diamino-6-(5'-triphosphoryl-3',4'-trihydroxy-2'-oxopentyl)-amino-4-oxopyrimidine (R05048, EC 3.5.4.16). Catalysed by GTP cyclohydrolase IB: folE2.
4) 2,5-Diamino-6-(5'-triphosphoryl-3',4'-trihydroxy-2'-oxopentyl)-amino-4-oxopyrimidine => 7,8-Dihydroneopterin 3'-triphosphate. 7,8-Dihydroneopterin 3'-triphosphate + H2O <=> 2,5-Diamino-6-(5'-triphosphoryl-3',4'-trihydroxy-2'-oxopentyl)-amino-4-oxopyrimidine (R04639, EC 3.5.4.16). Catalysed by GTP cyclohydrolase IB: folE2.
5) 7,8-Dihydroneopterin 3'-triphosphate => 6-Carboxy-5,6,7,8-tetrahydropterin. 7,8-Dihydroneopterin 3'-triphosphate + H2O <=> 6-Carboxy-5,6,7,8-tetrahydropterin + Acetaldehyde + Triphosphate (R09959, EC 4.1.2.50). Catalysed by 6-pyruvoyltetrahydropterin/6-carboxytetrahydropterin synthase: queD (NLA06_00495), NLA06_05110.
6) 6-Carboxy-5,6,7,8-tetrahydropterin => 7-Carboxy-7-carbaguanine. 6-Carboxy-5,6,7,8-tetrahydropterin <=> 7-Carboxy-7-carbaguanine + Ammonia (R10002, EC 4.3.99.3). Catalysed by 7-carboxy-7-deazaguanine synthase: NLA06_05105.
7) 7-Carboxy-7-carbaguanine => 7-Cyano-7-carbaguanine. 2 ATP + Ammonia + 7-Carboxy-7-carbaguanine <=> 2 AMP + 2 Diphosphate + 7-Cyano-7-carbaguanine (R09978, EC 6.3.4.20). Catalysed by 7-cyano-7-deazaguanine synthase: queC (NLA06_05100).
8) 7-Cyano-7-carbaguanine => 7-Aminomethyl-7-carbaguanine. 7-Aminomethyl-7-carbaguanine + 2 NADP+ <=> 7-Cyano-7-carbaguanine + 2 NADPH + 2 H+ (R07605, EC 1.7.1.13). Catalysed by 7-cyano-7-deazaguanine reductase: queF (NLA06_05095).

Further reactions
6-(Hydroxymethyl)-7,8-dihydropterin => 6-Hydroxymethyl-7,8-dihydropterin diphosphate. ATP + 6-(Hydroxymethyl)-7,8-dihydropterin <=> AMP + 6-Hydroxymethyl-7,8-dihydropterin diphosphate (R03503, EC 2.7.6.3). Catalysed by 2-amino-4-hydroxy-6-hydroxymethyldihydropteridine diphosphokinase: folK (NLA06_06475).
6-(Hydroxymethyl)-7,8-dihydropterin => Dihydropteroate. 6-(Hydroxymethyl)-7,8-dihydropterin + 4-Aminobenzoate <=> Dihydropteroate + H2O (R03066, EC 2.5.1.15). Catalysed by dihydropteroate synthase: folP (NLA06_11615).
6-Hydroxymethyl-7,8-dihydropterin diphosphate => Dihydropteroate. 6-Hydroxymethyl-7,8-dihydropterin diphosphate + 4-Aminobenzoate <=> Diphosphate + Dihydropteroate (R03067, EC 2.5.1.15). Catalysed by dihydropteroate synthase: folP.
Dihydropteroate => Dihydrofolate. ATP + Dihydropteroate + L-Glutamate <=> ADP + Orthophosphate + Dihydrofolate (R02237, EC 6.3.2.12, 6.3.2.17). Catalysed by dihydrofolate synthase / folylpolyglutamate synthase: NLA06_10365.
GTP => 2,5-Diamino-6-(5-phospho-D-ribosylamino)pyrimidin-4(3H)-one. GTP + 4 H2O <=> Formate + 2,5-Diamino-6-(5-phospho-D-ribosylamino)pyrimidin-4(3H)-one + 2 Orthophosphate (R00425, EC 3.5.4.25). Catalysed by 3,4-dihydroxy 2-butanone 4-phosphate synthase / GTP cyclohydrolase II: NLA06_00305.
7,8-Dihydroneopterin 3'-triphosphate => 6-Pyruvoyltetrahydropterin. 7,8-Dihydroneopterin 3'-triphosphate <=> 6-Pyruvoyltetrahydropterin + Triphosphate (R04286, EC 4.2.3.12). Catalysed by 6-pyruvoyltetrahydropterin/6-carboxytetrahydropterin synthase: queD, NLA06_05110.
GTP => (8S)-3',8-Cyclo-7,8-dihydroguanosine 5'-triphosphate. GTP + S-Adenosyl-L-methionine + Reduced acceptor <=> (8S)-3',8-Cyclo-7,8-dihydroguanosine 5'-triphosphate + 5'-Deoxyadenosine + L-Methionine + Acceptor (R09394, EC 4.1.99.22). Catalysed by GTP 3',8-cyclase: moaA (NLA06_11690).
(8S)-3',8-Cyclo-7,8-dihydroguanosine 5'-triphosphate => Precursor Z. (8S)-3',8-Cyclo-7,8-dihydroguanosine 5'-triphosphate + H2O <=> Precursor Z + Diphosphate (R11372, EC 4.6.1.17). Catalysed by cyclic pyranopterin monophosphate synthase: moaC (NLA06_17345).
Adenylated molybdopterin => Molybdoenzyme molybdenum cofactor. Adenylated molybdopterin + Molybdate <=> Molybdoenzyme molybdenum cofactor + AMP + H2O (R09735, EC 2.10.1.1). Catalysed by molybdopterin molybdotransferase: NLA06_05240, NLA06_05245.
4-(beta-D-Ribofuranosyl)aniline 5'-phosphate + 6-Hydroxymethyl-7,8-dihydropterin diphosphate => N-[(7,8-Dihydropterin-6-yl)methyl]-4-(beta-D-ribofuranosyl)aniline 5'-phosphate. 6-Hydroxymethyl-7,8-dihydropterin diphosphate + 4-(beta-D-Ribofuranosyl)aniline 5'-phosphate <=> N-[(7,8-Dihydropterin-6-yl)methyl]-4-(beta-D-ribofuranosyl)aniline 5'-phosphate + Diphosphate (R10339, EC 2.5.1.105). Catalysed by 7,8-dihydropterin-6-yl-methyl-4-(beta-D-ribofuranosyl)aminobenzene 5'-phosphate synthase: NLA06_01405, NLA06_04660, NLA06_15675.
Tetrahydrofolate <=> THF-L-glutamate. ATP + Tetrahydrofolate + L-Glutamate <=> ADP + Orthophosphate + THF-L-glutamate (R00942, EC 6.3.2.17). Catalysed by dihydrofolate synthase / folylpolyglutamate synthase: NLA06_10365.
Molybdoenzyme molybdenum cofactor => Guanylyl molybdenum cofactor. Molybdoenzyme molybdenum cofactor + GTP <=> Guanylyl molybdenum cofactor + Diphosphate (R11581, EC 2.7.7.77). Catalysed by molybdenum cofactor guanylyltransferase: NLA06_05225.
Molybdoenzyme molybdenum cofactor => Cytidylyl molybdenum cofactor. Molybdoenzyme molybdenum cofactor + CTP <=> Cytidylyl molybdenum cofactor + Diphosphate (R11582, EC 2.7.7.76). Catalysed by molybdenum cofactor cytidylyltransferase: NLA06_01070.
Chorismate => 4-Amino-4-deoxychorismate. Chorismate + L-Glutamine <=> 4-Amino-4-deoxychorismate + L-Glutamate (R01716, EC 2.6.1.85). Catalysed by para-aminobenzoate synthetase / 4-amino-4-deoxychorismate lyase: pabB (NLA06_11030).
4-Amino-4-deoxychorismate => 4-Aminobenzoate. 4-Amino-4-deoxychorismate <=> 4-Aminobenzoate + Pyruvate (R05553, EC 4.1.3.38). Catalysed by para-aminobenzoate synthetase / 4-amino-4-deoxychorismate lyase: pabB.
5,6,7,8-Tetrahydromethanopterin => Tetrahydrosarcinapterin. ATP + 5,6,7,8-Tetrahydromethanopterin + L-Glutamate <=> ADP + Orthophosphate + Tetrahydrosarcinapterin (R09594, EC 6.3.2.33). Catalysed by tetrahydromethanopterin:alpha-L-glutamate ligase: NLA06_13430.
THF-polyglutamate <=> THF-polyglutamate. ATP + THF-polyglutamate(n) + L-Glutamate <=> ADP + Orthophosphate + THF-polyglutamate(n+1) (R04241, EC 6.3.2.17). Catalysed by dihydrofolate synthase / folylpolyglutamate synthase: NLA06_10365.

Compounds on the reference map, across all species
GTP; Tetrahydrofolate; 5-Phospho-alpha-D-ribose 1-diphosphate; 4-Hydroxybenzoate; Chorismate; Glycolaldehyde; Dihydrobiopterin; Tetrahydrobiopterin; Dihydrofolate; Folate; 4-Aminobenzoate; Sepiapterin; Dihydropteroate; 5,6,7,8-Tetrahydromethanopterin; 6-(Hydroxymethyl)-7,8-dihydropterin; 2,5-Diamino-6-(5-phospho-D-ribosylamino)pyrimidin-4(3H)-one; Pyrimidodiazepine; 7,8-Dihydrobiopterin; THF-polyglutamate; 6-Pyruvoyltetrahydropterin; 6-Lactoyl-5,6,7,8-tetrahydropterin; 6-Hydroxymethyl-7,8-dihydropterin diphosphate; 7,8-Dihydroneopterin; 7,8-Dihydroneopterin 3'-triphosphate; Formamidopyrimidine nucleoside triphosphate; 2,5-Diaminopyrimidine nucleoside triphosphate; Molybdopterin; Dihydroneopterin phosphate; Neopterin; 7,8-Dihydromethanopterin; 2,5-Diamino-6-(5'-triphosphoryl-3',4'-trihydroxy-2'-oxopentyl)-amino-4-oxopyrimidine; Biopterin; THF-L-glutamate; 4-Amino-4-deoxychorismate; 4a-Hydroxytetrahydrobiopterin; 7-Cyano-7-carbaguanine; 7-Aminomethyl-7-carbaguanine; Molybdoenzyme molybdenum cofactor; Precursor Z; Tetrahydrosarcinapterin; Adenylated molybdopterin; Guanylyl molybdenum cofactor; 6-Carboxy-5,6,7,8-tetrahydropterin; 7-Carboxy-7-carbaguanine; L-threo-Tetrahydrobiopterin; 4-(beta-D-Ribofuranosyl)aniline 5'-phosphate; N-[(7,8-Dihydropterin-6-yl)methyl]-4-(beta-D-ribofuranosyl)aniline 5'-phosphate; 7,8-Dihydroneopterin 2'-phosphate; 7,8-Dihydroneopterin 2',3'-cyclic phosphate; 5,6,7,8-Tetrahydromonapterin; 7,8-Dihydromonapterin; 7,8-Dihydroxanthopterin; 7,8-Dihydromonapterin 3'-triphosphate; 4-(beta-D-Ribofuranosyl)phenol 5'-phosphate; (8S)-3',8-Cyclo-7,8-dihydroguanosine 5'-triphosphate; Cytidylyl molybdenum cofactor; Thio-molybdenum cofactor; 6-(1'-Hydroxy-2'-oxopropyl)-tetrahydropterin

Modules complete in this genome
PreQ1 biosynthesis, GTP => 7-Aminomethyl-7-deazaguanine (M00988)

Related pathways
Purine metabolism; Phenylalanine, tyrosine and tryptophan biosynthesis; One carbon pool by folate; Methane metabolism
